Glutathione metabolism in Ciona savignyi

Class: Sulfur metabolism. Proteins placed by automatic annotation (unreviewed entries).

Member: gamma-glutamyltransferase (EC 2.3.2.2); glutathione gamma-glutamate hydrolase (EC 3.4.19.13). Genes: ENSCSAVG00000002080.1 (H2YDU7), ENSCSAVG00000006789.1 (H2Z1W5)
  an N-terminal (5-L-glutamyl)-[peptide] + an alpha-amino acid = 5-L-glutamyl amino acid + an N-terminal L-alpha-aminoacyl-[peptide] [RHEA:23904]
  glutathione + H2O = L-cysteinylglycine + L-glutamate [RHEA:28807]
  an S-substituted glutathione + H2O = an S-substituted L-cysteinylglycine + L-glutamate [RHEA:59468]
Member: gamma-glutamyltransferase (EC 2.3.2.2); glutathione gamma-glutamate hydrolase (EC 3.4.19.13). Genes: ENSCSAVG00000002080.1 (H2YDU9), ENSCSAVG00000002278.1 (H2YEV7)
  an N-terminal (5-L-glutamyl)-[peptide] + an alpha-amino acid = 5-L-glutamyl amino acid + an N-terminal L-alpha-aminoacyl-[peptide] [RHEA:23904]
  an S-substituted glutathione + H2O = an S-substituted L-cysteinylglycine + L-glutamate [RHEA:59468]
  glutathione + H2O = L-cysteinylglycine + L-glutamate [RHEA:28807]
Member: glutathione gamma-glutamate hydrolase (EC 3.4.19.13); gamma-glutamyltransferase (EC 2.3.2.2). Genes: ENSCSAVG00000002080.1 (H2YDU8)
  glutathione + H2O = L-cysteinylglycine + L-glutamate [RHEA:28807]
  an S-substituted glutathione + H2O = an S-substituted L-cysteinylglycine + L-glutamate [RHEA:59468]
  an N-terminal (5-L-glutamyl)-[peptide] + an alpha-amino acid = 5-L-glutamyl amino acid + an N-terminal L-alpha-aminoacyl-[peptide] [RHEA:23904]
Member: glutathione gamma-glutamate hydrolase (EC 3.4.19.13); gamma-glutamyltransferase (EC 2.3.2.2). Genes: ENSCSAVG00000002080.1 (H2YDV0), ENSCSAVG00000002278.1 (H2YEV8)
  an S-substituted glutathione + H2O = an S-substituted L-cysteinylglycine + L-glutamate [RHEA:59468]
  an N-terminal (5-L-glutamyl)-[peptide] + an alpha-amino acid = 5-L-glutamyl amino acid + an N-terminal L-alpha-aminoacyl-[peptide] [RHEA:23904]
  glutathione + H2O = L-cysteinylglycine + L-glutamate [RHEA:28807]
Member: glutathione gamma-glutamate hydrolase (EC 3.4.19.13); gamma-glutamyltransferase (EC 2.3.2.2). Genes: ENSCSAVG00000002278.1 (H2YEV9)
  an S-substituted glutathione + H2O = an S-substituted L-cysteinylglycine + L-glutamate [RHEA:59468]
  glutathione + H2O = L-cysteinylglycine + L-glutamate [RHEA:28807]
  an N-terminal (5-L-glutamyl)-[peptide] + an alpha-amino acid = 5-L-glutamyl amino acid + an N-terminal L-alpha-aminoacyl-[peptide] [RHEA:23904]
